# Peptidoglycan biosynthesis - Microcella alkaliphila
KEGG pathway malk00550
Organism: Microcella alkaliphila (Prokaryotes > Bacteria > Actinomycetota > Microcella)
Derived from the reference map by orthology, which does not show that the pathway is active here.
Class: Metabolism > Glycan biosynthesis and metabolism

Peptidoglycan is a macromolecule made of long aminosugar strands cross-linked by short peptides. It forms the cell wall in bacteria surrounding the cytoplasmic membrane. The glycan strands are typically comprised of repeating N-acetylglucosamine (GlcNAc) and N-acetylmuramic acid (MurNAc) disaccharides. Each MurNAc is linked to a peptide of three to five amino acid residues. Disaccharide subunits are first assembled on the cytoplasmic side of the bacterial membrane on a polyisoprenoid anchor (lipid I and II). Polymerization of disaccharide subunits by transglycosylases and cross-linking of glycan strands by transpeptidases occur on the other side of the membrane. Bacterial cell wall biosynthesis inhibitors form a major class of antibiotics.

Reactions
- UDP-N-acetyl-alpha-D-glucosamine => UDP-N-acetyl-3-(1-carboxyvinyl)-D-glucosamine. Phosphoenolpyruvate + UDP-N-acetyl-alpha-D-glucosamine <=> UDP-N-acetyl-3-(1-carboxyvinyl)-D-glucosamine + Orthophosphate (R00660, EC 2.5.1.7). Catalysed by UDP-N-acetylglucosamine 1-carboxyvinyltransferase: murA (MalAC0309_0949).
- UDP-N-acetyl-3-(1-carboxyvinyl)-D-glucosamine => UDP-N-acetylmuramate. UDP-N-acetylmuramate + NAD+ <=> UDP-N-acetyl-3-(1-carboxyvinyl)-D-glucosamine + NADH + H+ (R03191, EC 1.3.1.98). Catalysed by UDP-N-acetylmuramate dehydrogenase: murB (MalAC0309_2568).
- UDP-N-acetylmuramate => UDP-N-acetylmuramoyl-L-alanine. ATP + UDP-N-acetylmuramate + L-Alanine <=> ADP + Orthophosphate + UDP-N-acetylmuramoyl-L-alanine (R03193, EC 6.3.2.8). Catalysed by UDP-N-acetylmuramate--alanine ligase: murC (MalAC0309_1297).
- UDP-N-acetylmuramoyl-L-alanine => UDP-N-acetylmuramoyl-L-alanyl-D-glutamate. ATP + UDP-N-acetylmuramoyl-L-alanine + D-Glutamate <=> ADP + Orthophosphate + UDP-N-acetylmuramoyl-L-alanyl-D-glutamate (R02783, EC 6.3.2.9). Catalysed by UDP-N-acetylmuramoylalanine--D-glutamate ligase: murD (MalAC0309_1294).
- UDP-N-acetylmuramoyl-L-alanyl-gamma-D-glutamyl-L-lysine + D-Alanyl-D-alanine => UDPMurNAc(oyl-L-Ala-D-gamma-Glu-L-Lys-D-Ala-D-Ala). ATP + UDP-N-acetylmuramoyl-L-alanyl-gamma-D-glutamyl-L-lysine + D-Alanyl-D-alanine <=> ADP + Orthophosphate + UDPMurNAc(oyl-L-Ala-D-gamma-Glu-L-Lys-D-Ala-D-Ala) (R04573, EC 6.3.2.10). Catalysed by UDP-N-acetylmuramoyl-tripeptide--D-alanyl-D-alanine ligase: MalAC0309_0953.
- UDPMurNAc(oyl-L-Ala-D-gamma-Glu-L-Lys-D-Ala-D-Ala) + di-trans,poly-cis-Undecaprenyl phosphate => MurAc(oyl-L-Ala-D-gamma-Glu-L-Lys-D-Ala-D-Ala)-diphospho-undecaprenol. UDPMurNAc(oyl-L-Ala-D-gamma-Glu-L-Lys-D-Ala-D-Ala) + di-trans,poly-cis-Undecaprenyl phosphate <=> UMP + MurAc(oyl-L-Ala-D-gamma-Glu-L-Lys-D-Ala-D-Ala)-diphospho-undecaprenol (R05629, EC 2.7.8.13). Catalysed by phospho-N-acetylmuramoyl-pentapeptide-transferase: mraY (MalAC0309_1293).
- MurAc(oyl-L-Ala-D-gamma-Glu-L-Lys-D-Ala-D-Ala)-diphospho-undecaprenol => Undecaprenyl-diphospho-N-acetylmuramoyl-(N-acetylglucosamine)-L-alanyl-gamma-D-glutamyl-L-lysyl-D-alanyl-D-alanine. MurAc(oyl-L-Ala-D-gamma-Glu-L-Lys-D-Ala-D-Ala)-diphospho-undecaprenol + UDP-N-acetyl-alpha-D-glucosamine <=> Undecaprenyl-diphospho-N-acetylmuramoyl-(N-acetylglucosamine)-L-alanyl-gamma-D-glutamyl-L-lysyl-D-alanyl-D-alanine + UDP (R05662, EC 2.4.1.227). Catalysed by UDP-N-acetylglucosamine--N-acetylmuramyl-(pentapeptide) pyrophosphoryl-undecaprenol N-acetylglucosamine transferase: murG (MalAC0309_1296).
- UDP-N-acetylmuramoyl-L-alanyl-D-glutamate => UDP-N-acetylmuramoyl-L-alanyl-gamma-D-glutamyl-meso-2,6-diaminopimelate. ATP + UDP-N-acetylmuramoyl-L-alanyl-D-glutamate + meso-2,6-Diaminoheptanedioate <=> ADP + Orthophosphate + UDP-N-acetylmuramoyl-L-alanyl-gamma-D-glutamyl-meso-2,6-diaminopimelate (R02788, EC 6.3.2.13). Catalysed by UDP-N-acetylmuramoyl-L-alanyl-D-glutamate--2,6-diaminopimelate ligase: MalAC0309_1291.
- UDP-N-acetylmuramoyl-L-alanyl-gamma-D-glutamyl-meso-2,6-diaminopimelate + D-Alanyl-D-alanine => UDP-N-acetylmuramoyl-L-alanyl-D-glutamyl-6-carboxy-L-lysyl-D-alanyl-D-alanine. ATP + UDP-N-acetylmuramoyl-L-alanyl-gamma-D-glutamyl-meso-2,6-diaminopimelate + D-Alanyl-D-alanine <=> ADP + Orthophosphate + UDP-N-acetylmuramoyl-L-alanyl-D-glutamyl-6-carboxy-L-lysyl-D-alanyl-D-alanine (R04617, EC 6.3.2.10). Catalysed by UDP-N-acetylmuramoyl-tripeptide--D-alanyl-D-alanine ligase: MalAC0309_0953.
- UDP-N-acetylmuramoyl-L-alanyl-D-glutamyl-6-carboxy-L-lysyl-D-alanyl-D-alanine + di-trans,poly-cis-Undecaprenyl phosphate => Undecaprenyl-diphospho-N-acetylmuramoyl-L-alanyl-D-glutamyl-meso-2,6-diaminopimeloyl-D-alanyl-D-alanine. UDP-N-acetylmuramoyl-L-alanyl-D-glutamyl-6-carboxy-L-lysyl-D-alanyl-D-alanine + di-trans,poly-cis-Undecaprenyl phosphate <=> UMP + Undecaprenyl-diphospho-N-acetylmuramoyl-L-alanyl-D-glutamyl-meso-2,6-diaminopimeloyl-D-alanyl-D-alanine (R05630, EC 2.7.8.13). Catalysed by phospho-N-acetylmuramoyl-pentapeptide-transferase: mraY.
- Undecaprenyl-diphospho-N-acetylmuramoyl-L-alanyl-D-glutamyl-meso-2,6-diaminopimeloyl-D-alanyl-D-alanine => Undecaprenyl-diphospho-N-acetylmuramoyl-(N-acetylglucosamine)-L-alanyl-D-glutamyl-meso-2,6-diaminopimeloyl-D-alanyl-D-alanine. Undecaprenyl-diphospho-N-acetylmuramoyl-L-alanyl-D-glutamyl-meso-2,6-diaminopimeloyl-D-alanyl-D-alanine + UDP-N-acetyl-alpha-D-glucosamine <=> Undecaprenyl-diphospho-N-acetylmuramoyl-(N-acetylglucosamine)-L-alanyl-D-glutamyl-meso-2,6-diaminopimeloyl-D-alanyl-D-alanine + UDP (R05032, EC 2.4.1.227). Catalysed by UDP-N-acetylglucosamine--N-acetylmuramyl-(pentapeptide) pyrophosphoryl-undecaprenol N-acetylglucosamine transferase: murG.
- UDP-N-acetyl-3-(1-carboxyvinyl)-D-glucosamine => UDP-N-acetylmuramate. UDP-N-acetylmuramate + NADP+ <=> UDP-N-acetyl-3-(1-carboxyvinyl)-D-glucosamine + NADPH + H+ (R03192, EC 1.3.1.98). Catalysed by UDP-N-acetylmuramate dehydrogenase: murB.
- D-Alanine <=> D-Alanyl-D-alanine. ATP + 2 D-Alanine <=> ADP + Orthophosphate + D-Alanyl-D-alanine (R01150, EC 6.3.2.4). Catalysed by D-alanine-D-alanine ligase: ddlB (MalAC0309_0214), MalAC0309_0954.
- trans,trans-Farnesyl diphosphate => di-trans,poly-cis-Undecaprenyl diphosphate. trans,trans-Farnesyl diphosphate + 8 Isopentenyl diphosphate <=> di-trans,poly-cis-Undecaprenyl diphosphate + 8 Diphosphate (R06447, EC 2.5.1.31). Catalysed by undecaprenyl diphosphate synthase: uppS (MalAC0309_1685).
- di-trans,poly-cis-Undecaprenyl diphosphate => di-trans,poly-cis-Undecaprenyl phosphate. di-trans,poly-cis-Undecaprenyl diphosphate + H2O <=> di-trans,poly-cis-Undecaprenyl phosphate + Orthophosphate (R05627, EC 3.6.1.27). Catalysed by undecaprenyl-diphosphatase: MalAC0309_1536.

Other genes on the map
- ftsW1 (MalAC0309_0243): cell division membrane protein [K03588; EC 2.4.99.28]
- MalAC0309_1295: uncharacterized protein [K03588; EC 2.4.99.28]
- ftsI (MalAC0309_1290): putative peptidoglycan glycosyltransferase/penic illin-binding protein [K03587; EC 3.4.16.4]
- MalAC0309_0242: Penicillin binding protein, transpeptidase domai n [K05364]
- MalAC0309_1949: serine-type D-Ala-D-Ala carboxypeptidase [K07258; EC 3.4.16.4]
- MalAC0309_2373: D-alanyl-D-alanine carboxypeptidase/D-alanyl-D-a lanine-endopeptidase [K07259; EC 3.4.16.4, 3.4.21.-]
- MalAC0309_0405: serine-type D-Ala-D-Ala carboxypeptidase [K07260; EC 3.4.17.14]

Compounds on the reference map, across all species
UDP-N-acetyl-alpha-D-glucosamine; D-Alanine; trans,trans-Farnesyl diphosphate; UDP-N-acetylmuramoyl-L-alanyl-D-glutamate; D-Alanyl-D-alanine; UDP-N-acetylmuramate; UDP-N-acetylmuramoyl-L-alanine; di-trans,poly-cis-Undecaprenyl diphosphate; UDP-N-acetyl-3-(1-carboxyvinyl)-D-glucosamine; UDPMurNAc(oyl-L-Ala-D-gamma-Glu-L-Lys-D-Ala-D-Ala); MurAc(oyl-L-Ala-D-gamma-Glu-L-Lys-D-Ala-D-Ala)-diphospho-undecaprenol; UDP-N-acetylmuramoyl-L-alanyl-gamma-D-glutamyl-meso-2,6-diaminopimelate; UDP-N-acetylmuramoyl-L-alanyl-D-glutamyl-6-carboxy-L-lysyl-D-alanyl-D-alanine; UDP-N-acetylmuramoyl-L-alanyl-gamma-D-glutamyl-L-lysine; Undecaprenyl-diphospho-N-acetylmuramoyl-(N-acetylglucosamine)-L-alanyl-gamma-D-glutamyl-L-lysyl-D-alanyl-D-alanine; Undecaprenyl-diphospho-N-acetylmuramoyl-(N-acetylglucosamine)-L-alanyl-D-isoglutaminyl-L-lysyl-D-alanyl-D-alanine; Undecaprenyl-diphospho-N-acetylmuramoyl-(N-acetylglucosamine)-L-alanyl-D-isoglutaminyl-L-lysyl-(glycyl)5-D-alanyl-D-alanine; Crosslinked peptidoglycan; Undecaprenyl-diphospho-N-acetylmuramoyl-L-alanyl-D-glutamyl-meso-2,6-diaminopimeloyl-D-alanyl-D-alanine; Undecaprenyl-diphospho-N-acetylmuramoyl-(N-acetylglucosamine)-L-alanyl-D-glutamyl-meso-2,6-diaminopimeloyl-D-alanyl-D-alanine; Undecaprenyl-diphospho-N-acetylmuramoyl-(N-acetylglucosamine)-L-alanyl-D-isoglutaminyl-L-lysyl-(glycyl)-D-alanyl-D-alanine; Undecaprenyl-diphospho-N-acetylmuramoyl-(N-acetylglucosamine)-L-alanyl-D-isoglutaminyl-L-lysyl-(glycyl)3-D-alanyl-D-alanine; Undecaprenyl-diphospho-N-acetylmuramoyl-(N-acetylglucosamine)-L-alanyl-gamma-D-glutamyl-L-lysyl-(L-alanyl-L-alanyl)-D-alanyl-D-alanine; Undecaprenyl-diphospho-N-acetylmuramoyl-(N-acetylglucosamine)-L-alanyl-gamma-D-glutamyl-L-lysyl-(L-alanyl)-D-alanyl-D-alanine; di-trans,poly-cis-Undecaprenyl phosphate; di-trans,poly-cis-Undecaprenol; UDP-N-acetyl-alpha-D-muramoyl-L-alanyl-L-glutamate

Related pathways
- D-Amino acid metabolism; Amino sugar and nucleotide sugar metabolism; Terpenoid backbone biosynthesis
